Ethanolamine degradation in Pseudoselenomonas ruminis

Class: Amine and polyamine degradation. Proteins placed by automatic annotation (unreviewed entries).

Member: ethanolamine ammonia-lyase (EC 4.3.1.7). Genes: eutB (FZ040_03245, A0A5D6WAW0), eutC (FZ040_03240, A0A5D6WDF5)
  ethanolamine = acetaldehyde + NH4(+) [RHEA:15313]
